xyloglucan biosynthesis

Organism: Calotropis gigantea
Source: CgiganteaCyc enzyme list, placed on PMN pathways by enzyme name (computationally predicted pathway/genome database)

Identifier: PWY-5936
Pathway class: Polysaccharide Biosynthesis
Evidence in the reference record: experimental
References: PMID 17011813, 12837954, 12032363

Summary (from the reference record of this pathway):
General Background Xyloglucan is the major component of the hemicellulose in cell walls of dicotyledon type I and non-graminaceous monocotyledons plants. It also exists in some seeds of trees growing in the tropical zone. Xyloglucan interacts with cellulose microfibrils via hydrogen bonds to form a structural network that is assumed to play a key role in cell wall integrity. Cross-linking between the xyloglucan chains is a major factor in the stability of the resulting three-dimensional matrix. Xyloglucan has a backbone of β-1,4-linked glucose residues, most of which are substituted in C-6 by α-D-xylosyl residues [PMID 8252539]. Some of the xylosyl residues are further substituted by (1,2)-β-D-galactosyl residues, and some of the galactosyl residues are capped by (1,2)-α-L-fucose [PMID 12837954, 17011813]. A common terminology uses G for basic non-substituted glucosyl units within a xylosylglycan, X for glucose residues substituted by α-D-xylose, L for glucose residues substituted by α-D-xylose and β-D-galactose, and F for glucose residues substituted by α-D-xylose, β-D-galactose and α-L-fucose. Fucosyl residues are typically absent from seed xyloglucans but present on the xyloglucans in the vegatative portions of the same plant. Most xylosylglucans consist of repeating heptasaccharide XXXG units. The average molecular weight of xyloglucan is more than 50 000. About This Pathway The biosynthesis of xyloglucan is still not well understood. It is well established that xyloglucan is assembled within Golgi stacks and transported in Golgi-derived vesicles to the cell wall. The glucan synthase that is involved in xyloglucan synthesis is likely encoded by AT3G28180 gene, characterized from Nasturtium and Arabidopsis [PMID 17488821]. Three xyloglucan 6-xylosyltransferase enzymes that catalyze the transfer of xylose from UDP-α-D-xylose onto β(1,4)-linked glucan chains have been reported from Arabidopsis thaliana [PMID 12032363, 16982611, 18557833]. Two of the enzymes (AT3G62720 and AT4G02500) were shown to preferentially add one xylose to unsubstituted glucans at the second position from the non-reducing end. When using cellohexaose (GGGGGG), the preferred substrate, the enzymes produced mostly GGXGGG, with GGXXGG also formed after long incubations with a high substrate ratio [PMID 16982611]. While the activity of the third enzyme, AT1G74380, has not been well characterized, it has been shown that a mutant lacking it shows a reduced xyloglucan content [PMID 18557833]. A xyloglucan galactosyltransferase (AT2G20370) that attaches an α-L-D-galactose residue specifically to the third xylose residue within the XXXG core structure has been reported from Arabidopsis [PMID 12837954]. Other galactosyltransferases may be necessary for galactosylation of other opsitions [PMID 15020758]. Finally, the Arabidopsis xyloglucan α-1,2-fucosyltransferase (AT2G03220) that attaches an α-L-fucose residue to the third xylose residue within the XXXG core structure has been identified and characterized [PMID 11854459].

Reaction steps:
1. UDP-α-D-glucose + a 1,4-β-D-glucan => a 1,4-β-D-glucan + UDP (EC 2.4.1.168; RXN-12419)
   no enzyme is linked to this step in the database
2. a 1,4-β-D-glucan + UDP-α-D-xylose => a GXGG xylogulcan + UDP (EC 2.4.2.39; RXN-9461)
   enzyme: xyloglucan 6-xylosyltransferase, encoded by CAL_G008007, CAL_G008744, CAL_G001318, CAL_G009676, CAL_G001317, CAL_G002025, CAL_G019506, CAL_G009516
3. a GXGG xylogulcan + 2 UDP-α-D-xylose => an XXXG xylogulcan + 2 UDP + 2 H+ (EC 2.4.2.39; RXN-12415)
   enzyme: xyloglucan 6-xylosyltransferase, encoded by CAL_G008007, CAL_G008744, CAL_G001318, CAL_G009676, CAL_G001317, CAL_G002025, CAL_G019506, CAL_G009516
4. UDP-α-D-galactose + an XXXG xylogulcan => an XXLG xylogulcan + UDP (RXN-9462)
   enzyme: xyloglucan galactosyltransferase, encoded by CAL_G001369, CAL_G005522, CAL_G012787, CAL_G014511, CAL_G009395, CAL_G002738, CAL_G001368, CAL_G007003
5. UDP-α-D-galactose + an XXLG xylogulcan => an XLLG xylogulcan + UDP (RXN-12418)
   no enzyme is linked to this step in the database
6. GDP-β-L-fucose + an XLLG xylogulcan => an XLFG xylogulcan + GDP + H+ (EC 2.4.1; RXN-9463)
   no enzyme is linked to this step in the database

Genes (16): CAL_G008007, CAL_G008744, CAL_G001318, CAL_G009676, CAL_G001317, CAL_G002025, CAL_G019506, CAL_G009516, CAL_G001369, CAL_G005522, CAL_G012787, CAL_G014511, CAL_G009395, CAL_G002738, CAL_G001368, CAL_G007003
